MapMan bin: Cell cycle organisation > organellar DNA replication > single-stranded DNA (ssDNA) maintenance > ssDNA-binding protein (SSB)
Species: Secale cereale
Database: MapMan bin assignment (PLAZA 5.0)
Identifier: 13.5.5.1
Parent bin: Cell cycle organisation > organellar DNA replication > single-stranded DNA (ssDNA) maintenance

Genes assigned to this bin (4):
- GWHGASIY004253
- GWHGASIY004300
- GWHGASIY015327
- GWHGASIY016138
